Organism: Eikenella corrodens ATCC 23834
Category: Metabolite Pathway / Metabolic
Propagated by homology from SMP0002079

Summary:
The assembly of a biotin-carboxyl carrier protein starts with a biotin carboxyl carrier protein monomer interacting with an ATP, and a biotin through a biotin -acetyl-coa-carboxylase ligase resulting in the release of a hydrogen ion, an AMP, a diphosphate and a biotynylated BCCP monomer. The latter compound reacts spontaneously to create a biotinylated BCCP dimer. This compound in turn reacts with a hydrogen carbonate and an ATP driven biotin carboxylase resulting in the release of ADP, a hydrogen Ion , a phosphate and a carboxylated biotinylated BCCP dimer. This complex can be degraded by reacting with water, an acetyl0CoA, and an ATP driven acetyl-CoA carboxyltransferase resulting in the release of a hydrogen ion, a phosphate, an ADP, a malonyl-CoA and a biotynylated BCCP dimer

Reactions among these elements:
1. Adenosine triphosphate + Biotin + Biotin-Carboxyl Carrying Protein => Hydrogen Ion + Adenosine monophosphate + Pyrophosphate + Biotinylated [BCCP monomer]; enzyme: biotin-[acetyl-CoA carboxylase] synthetase
2. Biotinylated [BCCP monomer] => a biotinylated [BCCP dimer]

Proteins:
Acetyl-coenzyme A carboxylase carboxyl transferase subunit alpha; Acetyl-coenzyme A carboxylase carboxyl transferase subunit beta; Biotin carboxyl carrier protein of acetyl-CoA carboxylase

Genes in the diagram:
coaX, accA, accD, carB, EIKCOROL_02320

Compounds and other labels in the diagram:
a biotinylated [BCCP dimer]; Acetyl-CoA; Adenosine diphosphate; Adenosine monophosphate; Adenosine triphosphate; Biotin; Biotin-Carboxyl Carrying Protein; Biotinylated [BCCP monomer]; carboxylated-biotinylated [BCCP dimer]; Hydrogen carbonate; Hydrogen Ion; Malonyl-CoA; Phosphate; Pyrophosphate; Water

Pathway: Biotin-Carboxyl Carrier Protein Assembly (SMP0361556)